Organism: Chenopodium quinoa
Source: MapMan bin assignment (PLAZA 5.0)

Genes assigned to this bin (3):
- AUR62029953
- AUR62029954
- LOC110694284 (pre-mRNA-splicing factor SPF27 homolog)

MapMan bin: RNA processing > pre-mRNA splicing > spliceosome-associated non-snRNP MOS4-associated complex (MAC) > core components > component MOS4
Identifier: 16.2.5.1.1
Parent bin: RNA processing > pre-mRNA splicing > spliceosome-associated non-snRNP MOS4-associated complex (MAC) > core components
